asparagine degradation I

Organism: Sorghum bicolor
Source: SorghumCyc 1.0.1 (computationally predicted pathway/genome database)

Reactions in order:
1. L-asparagine + H2O => ammonia + L-aspartate (EC 3.5.1.1; ASPARAGHYD-RXN)
   enzyme: L-asparaginase 3 precursor, putative, expressed, encoded by Sb01g015190.1 (SB01G015190.1), Sb07g000640.1 (SB07G000640.1), Sb06g024490.1 (SB06G024490.1), Sb06g024490.2 (SB06G024490.2), Sb06g030910.1 (SB06G030910.1), Sb06g033300.1 (SB06G033300.1)
2. L-aspartate + α-ketoglutarate => L-glutamate + oxaloacetate (EC 2.6.1.1; ASPAMINOTRANS-RXN)
   enzyme: aspartate aminotransferase, chloroplast precursor, putative, expressed, encoded by Sb03g035220.1 (SB03G035220.1), Sb03g035220.2 (SB03G035220.2), Sb03g044870.1 (SB03G044870.1), Sb03g044880.1 (SB03G044880.1), Sb03g044890.1 (SB03G044890.1), Sb03g044900.1 (SB03G044900.1), Sb02g042570.1 (SB02G042570.1), Sb01g020075.1 (SB01G020075.1), Sb10g007815.1 (SB10G007815.1), Sb01g027753.1 (SB01G027753.1), Sb06g018300.1 (SB06G018300.1), Sb01g035630.1 (SB01G035630.1), Sb04g002893.1 (SB04G002893.1), Sb04g008560.1 (SB04G008560.1), Sb04g008560.2 (SB04G008560.2), Sb04g020306.1 (SB04G020306.1), Sb04g036060.1 (SB04G036060.1), Sb04g036060.2 (SB04G036060.2)
   enzyme: aspartate transaminase, encoded by Sb09g021360.1 (SB09G021360.1), Sb03g041180.1 (SB03G041180.1)
3. oxaloacetate + GTP => CO2 + phosphoenolpyruvate + GDP (EC 4.1.1.32; 4.1.1.32-RXN)
   no enzyme is linked to this step in the database

Genes (26): Sb01g015190.1, Sb07g000640.1, Sb06g024490.1, Sb06g024490.2, Sb06g030910.1, Sb06g033300.1, Sb03g035220.1, Sb03g035220.2, Sb03g044870.1, Sb03g044880.1, Sb03g044890.1, Sb03g044900.1, Sb02g042570.1, Sb09g021360.1, Sb03g041180.1, Sb01g020075.1, Sb10g007815.1, Sb01g027753.1, Sb06g018300.1, Sb01g035630.1, Sb04g002893.1, Sb04g008560.1, Sb04g008560.2, Sb04g020306.1, Sb04g036060.1, Sb04g036060.2

Identifier: ASPARAGINE-DEG1-PWY
Synonyms: asparagine degradation 1
Pathway class: Asparagine Degradation
Expected taxonomic range: Eukaryota; Bacteria
Evidence: computational
